# Lysine biosynthesis - Zobellella denitrificans
KEGG pathway zdf00300
Organism: Zobellella denitrificans (Prokaryotes > Bacteria > other Gammaproteobacteria > Zobellella)
Derived from the reference map by orthology, which does not show that the pathway is active here.
Class: Metabolism > Amino acid metabolism

Lysine biosynthesis, succinyl-DAP pathway, aspartate => lysine (module M00016, complete in this genome):
1) L-Aspartate => 4-Phospho-L-aspartate. ATP + L-Aspartate <=> ADP + 4-Phospho-L-aspartate (R00480, EC 2.7.2.4). Catalysed by aspartate kinase: AN401_08190, AN401_11225; bifunctional aspartokinase / homoserine dehydrogenase 1: thrA (AN401_05885); bifunctional aspartokinase / homoserine dehydrogenase 2: AN401_17920.
2) 4-Phospho-L-aspartate => L-Aspartate 4-semialdehyde. L-Aspartate 4-semialdehyde + Orthophosphate + NADP+ <=> 4-Phospho-L-aspartate + NADPH + H+ (R02291, EC 1.2.1.11). Catalysed by aspartate-semialdehyde dehydrogenase: AN401_13950.
3) L-Aspartate 4-semialdehyde => (2S,4S)-4-Hydroxy-2,3,4,5-tetrahydrodipicolinate. L-Aspartate 4-semialdehyde + Pyruvate <=> (2S,4S)-4-Hydroxy-2,3,4,5-tetrahydrodipicolinate + H2O (R10147, EC 4.3.3.7). Catalysed by 4-hydroxy-tetrahydrodipicolinate synthase: AN401_05290, AN401_07855, AN401_16045.
4) (2S,4S)-4-Hydroxy-2,3,4,5-tetrahydrodipicolinate => 2,3,4,5-Tetrahydrodipicolinate. 2,3,4,5-Tetrahydrodipicolinate + NAD+ + H2O <=> (2S,4S)-4-Hydroxy-2,3,4,5-tetrahydrodipicolinate + NADH + H+ (R04198, EC 1.17.1.8). Catalysed by 4-hydroxy-tetrahydrodipicolinate reductase: AN401_05185. Alternatively: 2,3,4,5-Tetrahydrodipicolinate + NADP+ + H2O <=> (2S,4S)-4-Hydroxy-2,3,4,5-tetrahydrodipicolinate + NADPH + H+ (R04199, EC 1.17.1.8). Catalysed by 4-hydroxy-tetrahydrodipicolinate reductase: AN401_05185.
5) 2,3,4,5-Tetrahydrodipicolinate => N-Succinyl-2-L-amino-6-oxoheptanedioate. Succinyl-CoA + 2,3,4,5-Tetrahydrodipicolinate + H2O <=> CoA + N-Succinyl-2-L-amino-6-oxoheptanedioate (R04365, EC 2.3.1.117). Catalysed by 2,3,4,5-tetrahydropyridine-2,6-dicarboxylate N-succinyltransferase: AN401_04715.
6) N-Succinyl-2-L-amino-6-oxoheptanedioate <=> N-Succinyl-LL-2,6-diaminoheptanedioate. N-Succinyl-LL-2,6-diaminoheptanedioate + 2-Oxoglutarate <=> N-Succinyl-2-L-amino-6-oxoheptanedioate + L-Glutamate (R04475, EC 2.6.1.17). Catalysed by acetylornithine/N-succinyldiaminopimelate aminotransferase: AN401_15025.
7) N-Succinyl-LL-2,6-diaminoheptanedioate => LL-2,6-Diaminoheptanedioate. N-Succinyl-LL-2,6-diaminoheptanedioate + H2O <=> Succinate + LL-2,6-Diaminoheptanedioate (R02734, EC 3.5.1.18). Catalysed by succinyl-diaminopimelate desuccinylase: AN401_05315.
8) LL-2,6-Diaminoheptanedioate <=> meso-2,6-Diaminoheptanedioate (R02735, EC 5.1.1.7). Catalysed by diaminopimelate epimerase: dapF (AN401_18810).
9) meso-2,6-Diaminoheptanedioate => L-Lysine. meso-2,6-Diaminoheptanedioate <=> L-Lysine + CO2 (R00451, EC 4.1.1.20). Catalysed by diaminopimelate decarboxylase: AN401_18815.

Further reactions:
  2-Oxoadipate <=> L-2-Aminoadipate. L-2-Aminoadipate + 2-Oxoglutarate <=> 2-Oxoadipate + L-Glutamate (R01939, EC 2.6.1.39). Catalysed by 2-aminoadipate transaminase: AN401_15985.
  meso-2,6-Diaminoheptanedioate => UDP-N-acetylmuramoyl-L-alanyl-gamma-D-glutamyl-meso-2,6-diaminopimelate. ATP + UDP-N-acetylmuramoyl-L-alanyl-D-glutamate + meso-2,6-Diaminoheptanedioate <=> ADP + Orthophosphate + UDP-N-acetylmuramoyl-L-alanyl-gamma-D-glutamyl-meso-2,6-diaminopimelate (R02788, EC 6.3.2.13). Catalysed by UDP-N-acetylmuramoyl-L-alanyl-D-glutamate--2,6-diaminopimelate ligase: murE (AN401_16265).
  UDP-N-acetylmuramoyl-L-alanyl-gamma-D-glutamyl-meso-2,6-diaminopimelate => UDP-N-acetylmuramoyl-L-alanyl-D-glutamyl-6-carboxy-L-lysyl-D-alanyl-D-alanine. ATP + UDP-N-acetylmuramoyl-L-alanyl-gamma-D-glutamyl-meso-2,6-diaminopimelate + D-Alanyl-D-alanine <=> ADP + Orthophosphate + UDP-N-acetylmuramoyl-L-alanyl-D-glutamyl-6-carboxy-L-lysyl-D-alanyl-D-alanine (R04617, EC 6.3.2.10). Catalysed by UDP-N-acetylmuramoyl-tripeptide--D-alanyl-D-alanine ligase: murF (AN401_16260).
  L-Homoserine <=> L-Aspartate 4-semialdehyde. L-Homoserine + NAD+ <=> L-Aspartate 4-semialdehyde + NADH + H+ (R01773, EC 1.1.1.3). Catalysed by homoserine dehydrogenase: AN401_18000; bifunctional aspartokinase / homoserine dehydrogenase 1: thrA; bifunctional aspartokinase / homoserine dehydrogenase 2: AN401_17920.
  L-Homoserine <=> L-Aspartate 4-semialdehyde. L-Homoserine + NADP+ <=> L-Aspartate 4-semialdehyde + NADPH + H+ (R01775, EC 1.1.1.3). Catalysed by homoserine dehydrogenase: AN401_18000; bifunctional aspartokinase / homoserine dehydrogenase 1: thrA; bifunctional aspartokinase / homoserine dehydrogenase 2: AN401_17920.

Modules complete in this genome:
  Lysine biosynthesis, succinyl-DAP pathway, aspartate => lysine (M00016)
